Pentose phosphate pathway in Adhaeribacter rhizoryzae

Class: Carbohydrate degradation. Proteins placed by automatic annotation (unreviewed entries).

Sub-pathway: D-glyceraldehyde 3-phosphate and beta-D-fructose 6-phosphate from D-ribose 5-phosphate and D-xylulose 5-phosphate (non-oxidative stage)
Step 2 of 3: transaldolase (EC 2.2.1.2). Genes: fsa (F0145_13910, A0A5M6DEE5)
  D-sedoheptulose 7-phosphate + D-glyceraldehyde 3-phosphate = D-erythrose 4-phosphate + beta-D-fructose 6-phosphate [RHEA:17053]

Sub-pathway: D-ribulose 5-phosphate from D-glucose 6-phosphate (oxidative stage)
Step 1 of 3: glucose-6-phosphate dehydrogenase (NADP(+)) (EC 1.1.1.49); glucose-6-phosphate dehydrogenase [NAD(P)(+)] (EC 1.1.1.363). Genes: zwf (F0145_19145, A0A5M6D6I9)
  D-glucose 6-phosphate + NADP(+) = 6-phospho-D-glucono-1,5-lactone + NADPH + H(+) [RHEA:15841]
Step 2 of 3: 6-phosphogluconolactonase (EC 3.1.1.31). Genes: pgl (F0145_19140, A0A5M6DB31)
  6-phospho-D-glucono-1,5-lactone + H2O = 6-phospho-D-gluconate + H(+) [RHEA:12556]
Step 3 of 3: phosphogluconate dehydrogenase (NADP(+)-dependent, decarboxylating) (EC 1.1.1.44). Genes: gndA (F0145_19150, A0A5M6D4A4)
  6-phospho-D-gluconate + NADP(+) = D-ribulose 5-phosphate + CO2 + NADPH [RHEA:10116]
